Fatty acid degradation - Gymnogyps californianus (California condor)
KEGG pathway gcl00071
Organism: Gymnogyps californianus (California condor) (Eukaryotes > Animals > Birds > Accipitriformes)
Projected from a reference pathway through KEGG orthologs, so not all of it need apply to this organism.
Class: Metabolism > Lipid metabolism

beta-Oxidation (module M00087, complete in this genome):
1. Palmitoyl-CoA => trans-Hexadec-2-enoyl-CoA. Palmitoyl-CoA + FAD <=> trans-Hexadec-2-enoyl-CoA + FADH2 (R01279, EC 1.3.3.6, 1.3.8.7, 1.3.8.8). Catalysed by acyl-CoA oxidase: ACOX3 (127015548), ACOX1 (127024013); acyl-CoA dehydrogenase: ACADM (127018837), 127027978; long-chain-acyl-CoA dehydrogenase: ACADL (127018295).
2. trans-Hexadec-2-enoyl-CoA <=> (S)-3-Hydroxyhexadecanoyl-CoA. (S)-3-Hydroxyhexadecanoyl-CoA <=> trans-Hexadec-2-enoyl-CoA + H2O (R04738, EC 4.2.1.17). Catalysed by enoyl-CoA hydratase: ECHS1 (127017821); enoyl-CoA hydratase / 3-hydroxyacyl-CoA dehydrogenase / 3,2-trans-enoyl-CoA isomerase: EHHADH (127020128); enoyl-CoA hydratase / long-chain 3-hydroxyacyl-CoA dehydrogenase: HADHA (127014690).
3. (S)-3-Hydroxyhexadecanoyl-CoA <=> 3-Oxopalmitoyl-CoA. (S)-3-Hydroxyhexadecanoyl-CoA + NAD+ <=> 3-Oxopalmitoyl-CoA + NADH + H+ (R04737, EC 1.1.1.211, 1.1.1.35). Catalysed by 3-hydroxyacyl-CoA dehydrogenase: HADH (127015866); enoyl-CoA hydratase / 3-hydroxyacyl-CoA dehydrogenase / 3,2-trans-enoyl-CoA isomerase: EHHADH; enoyl-CoA hydratase / long-chain 3-hydroxyacyl-CoA dehydrogenase: HADHA.
4. 3-Oxopalmitoyl-CoA <=> Tetradecanoyl-CoA + Acetyl-CoA. Tetradecanoyl-CoA + Acetyl-CoA <=> CoA + 3-Oxopalmitoyl-CoA (R03991, EC 2.3.1.16). Catalysed by acetyl-CoA acyltransferase 2: ACAA2 (127027230); acetyl-CoA acyltransferase: HADHB (127015302); acetyl-CoA acyltransferase 1: ACAA1 (127012854).
5. Tetradecanoyl-CoA => trans-Tetradec-2-enoyl-CoA. Tetradecanoyl-CoA + FAD <=> trans-Tetradec-2-enoyl-CoA + FADH2 (R03990, EC 1.3.3.6, 1.3.8.7, 1.3.8.8). Catalysed by acyl-CoA oxidase: ACOX3, ACOX1; acyl-CoA dehydrogenase: ACADM, 127027978; long-chain-acyl-CoA dehydrogenase: ACADL.
6. trans-Tetradec-2-enoyl-CoA <=> (S)-3-Hydroxytetradecanoyl-CoA. (S)-3-Hydroxytetradecanoyl-CoA <=> trans-Tetradec-2-enoyl-CoA + H2O (R04740, EC 4.2.1.17). Catalysed by enoyl-CoA hydratase: ECHS1; enoyl-CoA hydratase / 3-hydroxyacyl-CoA dehydrogenase / 3,2-trans-enoyl-CoA isomerase: EHHADH; enoyl-CoA hydratase / long-chain 3-hydroxyacyl-CoA dehydrogenase: HADHA.
7. (S)-3-Hydroxytetradecanoyl-CoA <=> 3-Oxotetradecanoyl-CoA. (S)-3-Hydroxytetradecanoyl-CoA + NAD+ <=> 3-Oxotetradecanoyl-CoA + NADH (R04739, EC 1.1.1.211, 1.1.1.35). Catalysed by 3-hydroxyacyl-CoA dehydrogenase: HADH; enoyl-CoA hydratase / 3-hydroxyacyl-CoA dehydrogenase / 3,2-trans-enoyl-CoA isomerase: EHHADH; enoyl-CoA hydratase / long-chain 3-hydroxyacyl-CoA dehydrogenase: HADHA.
8. 3-Oxotetradecanoyl-CoA <=> Lauroyl-CoA + Acetyl-CoA. Lauroyl-CoA + Acetyl-CoA <=> CoA + 3-Oxotetradecanoyl-CoA (R03858, EC 2.3.1.16). Catalysed by acetyl-CoA acyltransferase 2: ACAA2; acetyl-CoA acyltransferase: HADHB; acetyl-CoA acyltransferase 1: ACAA1.
9. Lauroyl-CoA => 2-trans-Dodecenoyl-CoA. Lauroyl-CoA + FAD <=> 2-trans-Dodecenoyl-CoA + FADH2 (R03857, EC 1.3.3.6, 1.3.8.7, 1.3.8.8). Catalysed by acyl-CoA oxidase: ACOX3, ACOX1; acyl-CoA dehydrogenase: ACADM, 127027978; long-chain-acyl-CoA dehydrogenase: ACADL.
10. 2-trans-Dodecenoyl-CoA <=> (S)-3-Hydroxydodecanoyl-CoA. (S)-3-Hydroxydodecanoyl-CoA <=> 2-trans-Dodecenoyl-CoA + H2O (R04170, EC 4.2.1.17). Catalysed by enoyl-CoA hydratase: ECHS1; enoyl-CoA hydratase / 3-hydroxyacyl-CoA dehydrogenase / 3,2-trans-enoyl-CoA isomerase: EHHADH; enoyl-CoA hydratase / long-chain 3-hydroxyacyl-CoA dehydrogenase: HADHA.
11. (S)-3-Hydroxydodecanoyl-CoA <=> 3-Oxododecanoyl-CoA. (S)-3-Hydroxydodecanoyl-CoA + NAD+ <=> 3-Oxododecanoyl-CoA + NADH + H+ (R04741, EC 1.1.1.211, 1.1.1.35). Catalysed by 3-hydroxyacyl-CoA dehydrogenase: HADH; enoyl-CoA hydratase / 3-hydroxyacyl-CoA dehydrogenase / 3,2-trans-enoyl-CoA isomerase: EHHADH; enoyl-CoA hydratase / long-chain 3-hydroxyacyl-CoA dehydrogenase: HADHA.
12. 3-Oxododecanoyl-CoA <=> Decanoyl-CoA + Acetyl-CoA. Decanoyl-CoA + Acetyl-CoA <=> CoA + 3-Oxododecanoyl-CoA (R04742, EC 2.3.1.16). Catalysed by acetyl-CoA acyltransferase 2: ACAA2; acetyl-CoA acyltransferase: HADHB; acetyl-CoA acyltransferase 1: ACAA1.
13. Decanoyl-CoA => trans-Dec-2-enoyl-CoA. Decanoyl-CoA + FAD <=> trans-Dec-2-enoyl-CoA + FADH2 (R04754, EC 1.3.3.6, 1.3.8.7, 1.3.8.8). Catalysed by acyl-CoA oxidase: ACOX3, ACOX1; acyl-CoA dehydrogenase: ACADM, 127027978; long-chain-acyl-CoA dehydrogenase: ACADL.
14. trans-Dec-2-enoyl-CoA <=> (S)-Hydroxydecanoyl-CoA. (S)-Hydroxydecanoyl-CoA <=> trans-Dec-2-enoyl-CoA + H2O (R04744, EC 4.2.1.17). Catalysed by enoyl-CoA hydratase: ECHS1; enoyl-CoA hydratase / 3-hydroxyacyl-CoA dehydrogenase / 3,2-trans-enoyl-CoA isomerase: EHHADH; enoyl-CoA hydratase / long-chain 3-hydroxyacyl-CoA dehydrogenase: HADHA.
15. (S)-Hydroxydecanoyl-CoA <=> 3-Oxodecanoyl-CoA. (S)-Hydroxydecanoyl-CoA + NAD+ <=> 3-Oxodecanoyl-CoA + NADH + H+ (R04743, EC 1.1.1.211, 1.1.1.35). Catalysed by 3-hydroxyacyl-CoA dehydrogenase: HADH; enoyl-CoA hydratase / 3-hydroxyacyl-CoA dehydrogenase / 3,2-trans-enoyl-CoA isomerase: EHHADH; enoyl-CoA hydratase / long-chain 3-hydroxyacyl-CoA dehydrogenase: HADHA.
16. 3-Oxodecanoyl-CoA <=> Octanoyl-CoA + Acetyl-CoA. Octanoyl-CoA + Acetyl-CoA <=> CoA + 3-Oxodecanoyl-CoA (R03778, EC 2.3.1.16). Catalysed by acetyl-CoA acyltransferase 2: ACAA2; acetyl-CoA acyltransferase: HADHB; acetyl-CoA acyltransferase 1: ACAA1.
17. Octanoyl-CoA => trans-Oct-2-enoyl-CoA. Octanoyl-CoA + FAD <=> trans-Oct-2-enoyl-CoA + FADH2 (R03777, EC 1.3.3.6, 1.3.8.7, 1.3.8.8). Catalysed by acyl-CoA oxidase: ACOX3, ACOX1; acyl-CoA dehydrogenase: ACADM, 127027978; long-chain-acyl-CoA dehydrogenase: ACADL.
18. trans-Oct-2-enoyl-CoA <=> (S)-3-Hydroxyoctanoyl-CoA. (S)-3-Hydroxyoctanoyl-CoA <=> trans-Oct-2-enoyl-CoA + H2O (R04746, EC 4.2.1.17). Catalysed by enoyl-CoA hydratase: ECHS1; enoyl-CoA hydratase / 3-hydroxyacyl-CoA dehydrogenase / 3,2-trans-enoyl-CoA isomerase: EHHADH; enoyl-CoA hydratase / long-chain 3-hydroxyacyl-CoA dehydrogenase: HADHA.
19. (S)-3-Hydroxyoctanoyl-CoA <=> 3-Oxooctanoyl-CoA. (S)-3-Hydroxyoctanoyl-CoA + NAD+ <=> 3-Oxooctanoyl-CoA + NADH + H+ (R04745, EC 1.1.1.211, 1.1.1.35). Catalysed by 3-hydroxyacyl-CoA dehydrogenase: HADH; enoyl-CoA hydratase / 3-hydroxyacyl-CoA dehydrogenase / 3,2-trans-enoyl-CoA isomerase: EHHADH; enoyl-CoA hydratase / long-chain 3-hydroxyacyl-CoA dehydrogenase: HADHA.
20. 3-Oxooctanoyl-CoA <=> Hexanoyl-CoA + Acetyl-CoA. Hexanoyl-CoA + Acetyl-CoA <=> CoA + 3-Oxooctanoyl-CoA (R04747, EC 2.3.1.16). Catalysed by acetyl-CoA acyltransferase 2: ACAA2; acetyl-CoA acyltransferase: HADHB; acetyl-CoA acyltransferase 1: ACAA1.
21. Hexanoyl-CoA => trans-Hex-2-enoyl-CoA. Hexanoyl-CoA + FAD <=> trans-Hex-2-enoyl-CoA + FADH2 (R04751, EC 1.3.3.6, 1.3.8.1, 1.3.8.5, 1.3.8.7, 1.3.8.8). Catalysed by acyl-CoA oxidase: ACOX3, ACOX1; butyryl-CoA dehydrogenase: ACADS (127022925); acyl-CoA dehydrogenase: ACADM, 127027978; long-chain-acyl-CoA dehydrogenase: ACADL; short-chain 2-methylacyl-CoA dehydrogenase: ACADSB (127017732).
22. trans-Hex-2-enoyl-CoA <=> (S)-Hydroxyhexanoyl-CoA. (S)-Hydroxyhexanoyl-CoA <=> trans-Hex-2-enoyl-CoA + H2O (R04749, EC 4.2.1.17). Catalysed by enoyl-CoA hydratase: ECHS1; enoyl-CoA hydratase / 3-hydroxyacyl-CoA dehydrogenase / 3,2-trans-enoyl-CoA isomerase: EHHADH; enoyl-CoA hydratase / long-chain 3-hydroxyacyl-CoA dehydrogenase: HADHA.
23. (S)-Hydroxyhexanoyl-CoA <=> 3-Oxohexanoyl-CoA. (S)-Hydroxyhexanoyl-CoA + NAD+ <=> 3-Oxohexanoyl-CoA + NADH + H+ (R04748, EC 1.1.1.211, 1.1.1.35). Catalysed by 3-hydroxyacyl-CoA dehydrogenase: HADH; enoyl-CoA hydratase / 3-hydroxyacyl-CoA dehydrogenase / 3,2-trans-enoyl-CoA isomerase: EHHADH; enoyl-CoA hydratase / long-chain 3-hydroxyacyl-CoA dehydrogenase: HADHA.
24. 3-Oxohexanoyl-CoA <=> Butanoyl-CoA + Acetyl-CoA. Acetyl-CoA + Butanoyl-CoA <=> CoA + 3-Oxohexanoyl-CoA (R01177, EC 2.3.1.16, 2.3.1.9). Catalysed by acetyl-CoA C-acetyltransferase: ACAT2 (127014337), ACAT1 (127018520); acetyl-CoA acyltransferase 2: ACAA2; acetyl-CoA acyltransferase: HADHB; acetyl-CoA acyltransferase 1: ACAA1.
25. Butanoyl-CoA => Crotonoyl-CoA. Butanoyl-CoA + FAD <=> FADH2 + Crotonoyl-CoA (R01175, EC 1.3.3.6, 1.3.8.1, 1.3.8.7). Catalysed by acyl-CoA oxidase: ACOX3, ACOX1; butyryl-CoA dehydrogenase: ACADS; acyl-CoA dehydrogenase: ACADM, 127027978; short-chain 2-methylacyl-CoA dehydrogenase: ACADSB.
26. Crotonoyl-CoA <=> (S)-3-Hydroxybutanoyl-CoA. (S)-3-Hydroxybutanoyl-CoA <=> Crotonoyl-CoA + H2O (R03026, EC 4.2.1.17). Catalysed by enoyl-CoA hydratase: ECHS1; enoyl-CoA hydratase / 3-hydroxyacyl-CoA dehydrogenase / 3,2-trans-enoyl-CoA isomerase: EHHADH; enoyl-CoA hydratase / long-chain 3-hydroxyacyl-CoA dehydrogenase: HADHA.
27. (S)-3-Hydroxybutanoyl-CoA <=> Acetoacetyl-CoA. (S)-3-Hydroxybutanoyl-CoA + NAD+ <=> Acetoacetyl-CoA + NADH + H+ (R01975, EC 1.1.1.35). Catalysed by 3-hydroxyacyl-CoA dehydrogenase: HADH; enoyl-CoA hydratase / 3-hydroxyacyl-CoA dehydrogenase / 3,2-trans-enoyl-CoA isomerase: EHHADH.
28. Acetoacetyl-CoA <=> Acetyl-CoA. 2 Acetyl-CoA <=> CoA + Acetoacetyl-CoA (R00238, EC 2.3.1.16, 2.3.1.9). Catalysed by acetyl-CoA C-acetyltransferase: ACAT2, ACAT1; acetyl-CoA acyltransferase 2: ACAA2; acetyl-CoA acyltransferase: HADHB; acetyl-CoA acyltransferase 1: ACAA1.

Further reactions:
  Hexadecanoic acid <=> Palmitoyl-CoA. ATP + Hexadecanoic acid + CoA <=> AMP + Palmitoyl-CoA + Diphosphate (R01280, EC 6.2.1.3). Catalysed by long-chain-fatty-acid---CoA ligase: ACSL1 (127015570), ACSL5 (127017569), ACSL4 (127019553), ACSL3 (127020010), ACSL6 (127021788); long-chain-fatty-acid---CoA ligase: ACSBG1 (127020429), ACSBG2 (127025473).
  L-Palmitoylcarnitine => Palmitoyl-CoA. Palmitoyl-CoA + L-Carnitine <=> CoA + L-Palmitoylcarnitine (R01923, EC 2.3.1.21). Catalysed by carnitine O-palmitoyltransferase 1, liver isoform: CPT1A (127017129); carnitine O-palmitoyltransferase 2: CPT2 (127018860).
  cis,cis-3,6-Dodecadienoyl-CoA <=> trans,cis-Lauro-2,6-dienoyl-CoA (R04756, EC 5.3.3.8). Catalysed by enoyl-CoA hydratase / 3-hydroxyacyl-CoA dehydrogenase / 3,2-trans-enoyl-CoA isomerase: EHHADH; Delta3-Delta2-enoyl-CoA isomerase: ECI1 (127022573); Delta3-Delta2-enoyl-CoA isomerase: ECI2 (127013631).
  Primary alcohol <=> Aldehyde. Primary alcohol + NAD+ <=> Aldehyde + NADH + H+ (R00623, EC 1.1.1.1). Catalysed by S-(hydroxymethyl)glutathione dehydrogenase / alcohol dehydrogenase: 127015412; alcohol dehydrogenase 1/7: 127015574, 127015594.
  Aldehyde <=> Fatty acid. Aldehyde + NAD+ + H2O <=> Fatty acid + NADH + H+ (R00631, EC 1.2.1.3). Catalysed by aldehyde dehydrogenase (NAD+): ALDH2 (127022745), 127024301, 127024302; aldehyde dehydrogenase family 9 member A1: ALDH9A1 (127018915); aldehyde dehydrogenase family 7 member A1: ALDH7A1 (127027362).
  Fatty acid => omega-Hydroxy fatty acid. Fatty acid + Oxygen + [Reduced NADPH---hemoprotein reductase] <=> omega-Hydroxy fatty acid + [Oxidized NADPH---hemoprotein reductase] + H2O (R01348, EC 1.14.14.80). Catalysed by long-chain fatty acid omega-monooxygenase: 127015865.

Modules complete in this genome:
  beta-Oxidation, acyl-CoA synthesis (M00086)
  beta-Oxidation (M00087)
